phytochelatins biosynthesis

Organism: Arabidopsis thaliana
Source: AraCyc 15.0
This pathway was predicted computationally in this organism.

Identifier: PWY-6745
Synonyms: biosynthesis of heavy metal-binding ligands
Pathway class: Detoxification
Evidence: computational

Summary:
Supporting evidence for this pathway in Arabidopsis thaliana col: This pathway is on the list of Accept-If-Predicted Pathways, which includes pathways that are present widely throughout the plant kingdom. 

Summary from MetaCyc:

Phytochelatins are oligomers of glutathione that function as metal chelators and are vital for heavy metal detoxification by organisms [PMID 19224399]. They are widely distributed among living organisms including fungi, algae, nematodes and higher plants. 

Phytochelatins are formed by the action of the enzyme phytochelatin synthase [PMID 21369921]. The enzyme mechanism has been studied in detail and it appears that the substrate is glutathione molecules with blocked thiol groups. Increase in the amount of heavy metals leads to glutathione being blocked, which in turn results in increased phytochelatin synthase activity in the cells [PMID 19067014, 19017114]. In higher plants the phytochelatins are transported to the vacuoles for the sequestering of metal ions away from proteins in the cytosol.

Reaction steps:
1. a phytochelatin + glutathione => a phytochelatin + glycine (EC 2.3.2.15; 2.3.2.15-RXN)
   enzyme: glutathione gamma-glutamylcysteinyltransferase, encoded by AT4G39640.1, AT4G39650.1; evidence: experimental, PMID 17316175
   enzyme: glutathione gamma-glutamylcysteinyltransferase, encoded by AT1G03980.2; evidence: computational
   enzyme: glutathione gamma-glutamylcysteinyltransferase, encoded by AT1G03980.1; evidence: computational, experimental, PMID 11684101
   enzyme: glutathione gamma-glutamylcysteinyltransferase, encoded by AT5G44070.1; evidence: experimental, PMID 16489135, 10368185
   enzyme: glutathione gamma-glutamylcysteinyltransferase, encoded by AT4G29210.1; located in vacuole; evidence: experimental, PMID 17316176

Genes (5): GGT1, PCS2, GGT2, CAD1, GGT4
